Pathway: DNA replication - Orcinus orca (killer whale)
KEGG pathway oor03030
Organism: Orcinus orca (killer whale) (Eukaryotes > Animals > Mammals > Artiodactyla)
Derived from the reference map by orthology, which does not show that the pathway is active here.
Class: Genetic Information Processing > Replication and repair

[Genes]
* MCM5 (101282382): DNA replication licensing factor MCM5 [K02209; EC 5.6.2.3]
* MCM7 (101284392): DNA replication licensing factor MCM7 isoform X1 [K02210; EC 5.6.2.3]
* MCM4 (101286037): DNA replication licensing factor MCM4 [K02212; EC 5.6.2.3]
* POLA1 (101289536): DNA polymerase alpha catalytic subunit isoform X1 [K02320; EC 2.7.7.7]
* POLA2 (101287594): DNA polymerase alpha subunit B [K02321]
* POLE (101280243): DNA polymerase epsilon catalytic subunit A isoform X1 [K02324; EC 2.7.7.7]
* POLE2 (101282566): DNA polymerase epsilon subunit 2 [K02325; EC 2.7.7.7]
* POLE3 (101288980): DNA polymerase epsilon subunit 3 [K02326; EC 2.7.7.7]
* POLD1 (101287112): DNA polymerase delta catalytic subunit isoform X1 [K02327; EC 2.7.7.7]
* POLD2 (101286582): DNA polymerase delta subunit 2 [K02328]
* MCM2 (101286169): DNA replication licensing factor MCM2 isoform X2 [K02540; EC 5.6.2.3]
* MCM3 (101272926): DNA replication licensing factor MCM3 [K02541; EC 5.6.2.3]
* MCM6 (101270014): DNA replication licensing factor MCM6 isoform X2 [K02542; EC 5.6.2.3]
* PRIM1 (101278731): DNA primase small subunit [K02684; EC 2.7.7.102]
* PRIM2 (101274094): DNA primase large subunit [K02685]
* 125965601: DNA primase large subunit [K02685]
* SSBP1 (101275263): single-strand DNA-binding protein [K03111]
* 125964209: single-strand DNA-binding protein [K03111]
* RNASEH1 (101276346): ribonuclease H1 [K03469; EC 3.1.26.4]
* POLD3 (101278751): DNA polymerase delta subunit 3 [K03504]
* POLD4 (101284603): DNA polymerase delta subunit 4 [K03505]
* POLE4 (101278492): DNA polymerase epsilon subunit 4 [K03506; EC 2.7.7.7]
* FEN1 (101275306): flap endonuclease-1 [K04799; EC 3.1.-.-]
* 101281530: proliferating cell nuclear antigen [K04802]
* PCNA (101287992): proliferating cell nuclear antigen [K04802]
* RPA1 (101280041): replication protein A 70 kDa DNA-binding subunit isoform X1 [K07466]
* 101276108: replication factor A2 [K10739]
* RPA2 (101288373): replication factor A2 [K10739]
* RPA3 (101282285): replication factor A3 [K10740]
* RPA4 (101274484): replication factor A4 [K10741]
* RNASEH2A (101281517): ribonuclease H2 subunit A isoform X1 [K10743; EC 3.1.26.4]
* RNASEH2B (101277998): ribonuclease H2 subunit B [K10744]
* 101290032: ribonuclease H2 subunit B [K10744]
* RNASEH2C (101271812): ribonuclease H2 subunit C [K10745]
* LIG1 (101271923): DNA ligase 1 isoform X1 [K10747; EC 6.5.1.1, 6.5.1.6, 6.5.1.7]
* RFC1 (101271333): replication factor C subunit 1 [K10754]
* RFC2 (101278471): replication factor C subunit 2 [K10755]
* RFC4 (101284604): replication factor C subunit 4 [K10755]
* RFC5 (101273573): replication factor C subunit 5 [K10756]
* RFC3 (101277055): replication factor C subunit 3 isoform X2 [K10756]
